Gluconeogenesis in Amniculibacterium G2-70

Genome GCF_014353055.1 (Bacteroidota); 2 of 6 orthologous groups present.

- PckA, Phosphoenolpyruvate carboxykinase, ATP-dependent (COG1866; EC 4.1.1.49): H9Q20_RS04550 (WP_124639627.1, 533 aa)
- Fbp, Fructose-1,6-bisphosphatase (COG0158; EC 3.1.3.11): H9Q20_RS10035 (WP_124639767.1, 338 aa)
Not found in this genome: PpsA (COG0574), PckG (COG1274), FbpC (COG3855), SuhB (COG0483)
